Organism: Brassica oleracea
Source: MapMan bin assignment (PLAZA 5.0)

Genes assigned to this bin (2):
- BolC3t18913H
- BolC8t49969H

MapMan bin: Photosynthesis > calvin cycle > ribulose-1,5-bisphosphat carboxylase/oxygenase (RuBisCo) activity > RuBisCo regulation > xylulose-1,5-bisphosphate phosphatase (CbbY)
Identifier: 1.2.1.3.3
Parent bin: Photosynthesis > calvin cycle > ribulose-1,5-bisphosphat carboxylase/oxygenase (RuBisCo) activity > RuBisCo regulation
